# Glycosaminoglycan biosynthesis - keratan sulfate - Gracilinanus agilis (agile gracile opossum)
KEGG pathway gas00533
Organism: Gracilinanus agilis (agile gracile opossum) (Eukaryotes > Animals > Mammals > Didelphimorphia)
Projected from a reference pathway through KEGG orthologs, so not all of it need apply to this organism.
Class: Metabolism > Glycan biosynthesis and metabolism

Keratan sulfate (KS) is a glycosaminoglycan with the basic disaccharide unit of N-acetyllactosamine, Gal(b1-4)GlcNAc(b1-3), with sulfate esters at C-6 of GlcNAc and Gal residues. There are two types of KS distinguished by the protein linkage: type I for N-linked via the N-glycan core structure and type II for O-linked via the O-glycan core 2 structure.

Genes:
- 123231761: alpha-(1,6)-fucosyltransferase-like [K00717; EC 2.4.1.68]
- 123234571: carbohydrate 6-sulfotransferase 6 [K09671; EC 2.8.2.-]
- 123234575: carbohydrate 6-sulfotransferase 4 [K04746; EC 2.8.2.-]
- CHST4 (123234577): carbohydrate sulfotransferase 4 [K04746; EC 2.8.2.-]
- B3GNT2 (123234725): N-acetyllactosaminide beta-1,3-N-acetylglucosaminyltransferase 2 [K00741; EC 2.4.1.149]
- ST3GAL2 (123236720): CMP-N-acetylneuraminate-beta-galactosamide- alpha-2,3-sialyltransferase 2 [K03368; EC 2.4.3.2, 2.4.3.4]
- FUT8 (123237730): alpha-(1,6)-fucosyltransferase [K00717; EC 2.4.1.68]
- B4GALT4 (123239480): beta-1,4-galactosyltransferase 4 [K07969; EC 2.4.1.90, 2.4.1.275, 2.4.1.-]
- CHST2 (123240195): carbohydrate sulfotransferase 2 [K04745; EC 2.8.2.-]
- 123242853: beta-1,3-N-acetylglucosaminyltransferase 7 [K09664; EC 2.4.1.-]
- B4GALT3 (123243847): beta-1,4-galactosyltransferase 3 isoform X1 [K07968; EC 2.4.1.90, 2.4.1.38, 2.4.1.-]
- ST3GAL3 (123245345): CMP-N-acetylneuraminate-beta-1,4-galactoside alpha-2,3-sialyltransferase isoform X1 [K00781; EC 2.4.3.6]
- B3GNT7 (123246879): UDP-GlcNAc:betaGal beta-1,3-N-acetylglucosaminyltransferase 7 [K09664; EC 2.4.1.-]
- B4GALT2 (123247679): beta-1,4-galactosyltransferase 2 [K07967; EC 2.4.1.22, 2.4.1.90, 2.4.1.38, 2.4.1.-]
- B4GALT1 (123250673): beta-1,4-galactosyltransferase 1 [K07966; EC 2.4.1.22, 2.4.1.90, 2.4.1.38, 2.4.1.-]
- CHST1 (123251456): carbohydrate sulfotransferase 1 [K01022; EC 2.8.2.21]
- 123253937: beta-1,4-galactosyltransferase 1-like [K07966; EC 2.4.1.22, 2.4.1.90, 2.4.1.38, 2.4.1.-]
- 123255351: beta-1,3-N-acetylglucosaminyltransferase 7 [K09664; EC 2.4.1.-]
- ST3GAL1 (123255647): CMP-N-acetylneuraminate-beta-galactosamide- alpha-2,3-sialyltransferase 1 [K00780; EC 2.4.3.2, 2.4.3.4]
- 123255899: carbohydrate 6-sulfotransferase 2 [K04745; EC 2.8.2.-]

Related pathways:
- N-Glycan biosynthesis; Mucin type O-glycan biosynthesis
